Isoleucine Biosynthesis (SMP0399333)

Organism: Helicobacter pullorum MIT 98-5489
Category: Metabolite Pathway / Metabolic
Propagated by homology from SMP0000838

Description:
Isoleucine biosynthesis begins with L-threonine from the threonine biosynthesis pathway. L-threonine interacts with threonine dehydratase biosynthetic releasing water, a hydrogen ion and (2Z)-2-aminobut-2-enoate. The latter is isomerized into a 2-iminobutanoate which interacts with water and a hydrogen ion spontaneously, resulting in the release of ammonium and 2-ketobutyric acid. 2-ketobutyric acid reacts with pyruvic acid and hydrogen ions through an acetohydroxybutanoate synthase / acetolactate synthase 2 resulting in carbon dioxide and (S)-2-Aceto-2-hydroxybutanoic acid. (S)-2-Aceto-2-hydroxybutanoic acid is reduced by an NADPH driven acetohydroxy acid isomeroreductase releasing NADP and acetohydroxy acid isomeroreductase. The latter compound is dehydrated by a dihydroxy acid dehydratase resulting in 3-methyl-2-oxovaleric acid. This compound reacts in a reversible reaction with L-glutamic acid through a Branched-chain-amino-acid aminotransferase resulting in oxoglutaric acid and L-isoleucine. L-isoleucine can also be transported into the cytoplasm through two different methods: a branched chain amino acid ABC transporter or a branched chain amino acid transporter BrnQy.

Reactions among these elements:
1.  (2Z)-2-aminobut-2-enoate => 2-iminobutanoate
2. 2-iminobutanoate + Water + Hydrogen Ion => Ammonium + 2-Ketobutyric acid
3. 3-Methyl-2-oxovaleric acid <=> 2-Keto-3-methyl-valerate

Compounds and other labels in the diagram:
 (2Z)-2-aminobut-2-enoate; (R) 2,3-Dihydroxy-3-methylvalerate; (S)-2-Aceto-2-hydroxybutanoic acid; 2-iminobutanoate; 2-Keto-3-methyl-valerate; 2-Ketobutyric acid; 3-Methyl-2-oxovaleric acid; Acceptor; Adenosine diphosphate; Adenosine triphosphate; Ammonium; Carbon dioxide; Hydrogen Ion; L-Glutamic acid; L-Isoleucine; L-Threonine; NADP; NADPH; Oxoglutaric acid; Phosphate; Pyruvic acid; Sodium; Water